L-glutamate biosynthesis via GLT pathway in Endocarpon pusillum Z07020

Class: Amino-acid biosynthesis. Proteins placed by automatic annotation (unreviewed entries).

Sub-pathway: L-glutamate from 2-oxoglutarate and L-glutamine (NAD(+) route)
Step 1 of 1: glutamate synthase (NADH) (EC 1.4.1.14). Genes: EPUS_06302 (U1I4N6)
  2 L-glutamate + NAD(+) = L-glutamine + 2-oxoglutarate + NADH + H(+) [RHEA:13753]
